A KEGG organism pathway
Organism: Paenibacillus sonchi (Prokaryotes > Bacteria > Bacilli > Paenibacillus)
Projected from a reference pathway through KEGG orthologs, so not all of it need apply to this organism.

Interactions and regulation (reference wiring, genes placed by orthology):
Key: -> activation, -| inhibition, => induced expression, =| repressed expression, --- binding, -+- dissociation, ..> indirect effect, -/- lost interaction, ... state change.
Sulfate/Thiosulfate is linked to the complex of cysA + cysW/JI735_15570 [cysW] + cysT (relation type not given)
Orthophosphate is linked to the complex of pstB + pstA + pstC + JI735_02430 [pstS]/JI735_25585 [pstS] (relation type not given)
L-Glutamine is linked to the complex of JI735_10760 [glnQ] + JI735_10755 [glnP] + JI735_10750 [glnH] (relation type not given)
Lipopolysaccharide is linked to the complex of JI735_05770 [wzt] + JI735_05775 [wzm] (relation type not given)
4-Amino-5-hydroxymethyl-2-methylpyrimidine/N-Formyl-4-amino-5-aminomethyl-2-methylpyrimidine is linked to the complex of JI735_23080 [thiZ] + JI735_23070 [thiY] (relation type not given)
L-Aspartate/L-Glutamate/L-Glutamine is linked to the complex of JI735_12480 [peb1A] + JI735_12485 [peb1B]/JI735_12495 [peb1B] + JI735_12475 [peb1C] (relation type not given)
Hemine is linked to the complex of JI735_24025 [hrtA] + JI735_24020 [hrtB] (relation type not given)
Spermidine/Putrescine is linked to the complex of JI735_07035 [potA] + JI735_07030 [potB] + JI735_07025 [potC] (relation type not given)
Molybdate is linked to the complex of modB + modA (relation type not given)
L-Cystine is linked to the complex of JI735_23095 [tcyC] + JI735_23085 [tcyA] (relation type not given)
L-Cystine is linked to the complex of JI735_16380 [tcyN] + JI735_16375 [tcyM] + JI735_16365 [tcyK] (relation type not given)
Bacitracin is linked to the complex of JI735_25120 [bceA]/JI735_28885 [bceA] + JI735_07665 [bceB]/JI735_25115 [bceB]/JI735_28880 [bceB] (relation type not given)
L-Arginine/L-Lysine/L-Histidine is linked to the complex of JI735_26005 [artP] + JI735_25995 [artR] (relation type not given)
Maltose/Maltodextrin is linked to ugpC (relation type not given)
Betaine/Choline/L-Proline is linked to the complex of JI735_03525 [proW] + JI735_03520 [proX] (relation type not given)
Galactose oligosaccharide/Cyclomaltodextrin/Maltodextrin is linked to the complex of ugpC + JI735_04325 [ganQ]/JI735_19050 [ganQ] + JI735_04330 [ganP] + JI735_19040 [cycB] (relation type not given)
L-Valine/L-Leucine/L-Isoleucine is linked to the complex of JI735_15235 [livF] + JI735_15230 [livG] + JI735_15225 [livM] + JI735_15220 [livH] + JI735_15240 [livK] (relation type not given)
Melibiose/Raffinose/Isomaltotriose is linked to the complex of ugpC + JI735_00265 [msmG] group (JI735_00265 [msmG], JI735_08305 [msmG], JI735_13390 [msmG], JI735_14795 [msmG], JI735_15025 [msmG], JI735_17875 [msmG], JI735_18275 [msmG], JI735_18325 [msmG], JI735_20235 [msmG], JI735_25460 [msmG], JI735_31355 [msmG], JI735_32195 [msmG]) + JI735_00270 [msmF] group (JI735_00270 [msmF], JI735_08310 [msmF], JI735_13395 [msmF], JI735_14800 [msmF], JI735_15020 [msmF], JI735_17170 [msmF], JI735_17870 [msmF], JI735_17915 [msmF], JI735_18270 [msmF], JI735_18320 [msmF], JI735_20240 [msmF], JI735_25465 [msmF], JI735_31360 [msmF], JI735_32200 [msmF]) + JI735_00275 [msmE] group (JI735_00275 [msmE], JI735_07220 [msmE], JI735_08315 [msmE], JI735_13400 [msmE], JI735_14805 [msmE], JI735_17165 [msmE], JI735_18265 [msmE], JI735_18315 [msmE], JI735_20255 [msmE], JI735_22940 [msmE], JI735_25470 [msmE], JI735_31365 [msmE], JI735_32205 [msmE]) (relation type not given)
Mannitol/D-Sorbitol is linked to ugpC (relation type not given)
D-Methionine is linked to the complex of JI735_03255 [metN] group (JI735_03255 [metN], JI735_03875 [metN], JI735_15610 [metN], JI735_28660 [metN]) + JI735_03250 [metI]/JI735_03870 [metI]/JI735_15615 [metI] + JI735_03245 [metQ] group (JI735_03245 [metQ], JI735_03865 [metQ], JI735_14775 [metQ], JI735_15600 [metQ], JI735_28645 [metQ]) (relation type not given)
Sucrose/Maltose/alpha,alpha-Trehalose is linked to the complex of JI735_07155 [aglE] + ugpC + JI735_07145 [aglG] + JI735_07150 [aglF] (relation type not given)
Aldotetraouronic acid is linked to the complex of JI735_00370 [lplC] group (JI735_00370 [lplC], JI735_00400 [lplC], JI735_03935 [lplC], JI735_09650 [lplC], JI735_10240 [lplC], JI735_11330 [lplC], JI735_12060 [lplC], JI735_13170 [lplC], JI735_13755 [lplC], JI735_15295 [lplC], JI735_16590 [lplC], JI735_16615 [lplC], JI735_16665 [lplC], JI735_16740 [lplC], JI735_17250 [lplC], JI735_18015 [lplC], JI735_20090 [lplC], JI735_20220 [lplC], JI735_20295 [lplC], JI735_21920 [lplC], JI735_23905 [lplC], JI735_24060 [lplC], JI735_24225 [lplC], JI735_28860 [lplC], JI735_29375 [lplC], JI735_29575 [lplC], JI735_31815 [lplC], JI735_31875 [lplC], JI735_32000 [lplC], JI735_32155 [lplC], JI735_32385 [lplC], JI735_32535 [lplC], JI735_32800 [lplC], JI735_33190 [lplC], JI735_33325 [lplC], JI735_33370 [lplC]) + JI735_00375 [lplB] group (JI735_00375 [lplB], JI735_00405 [lplB], JI735_03940 [lplB], JI735_04485 [lplB], JI735_09645 [lplB], JI735_10235 [lplB], JI735_11435 [lplB], JI735_12065 [lplB], JI735_13165 [lplB], JI735_13750 [lplB], JI735_15290 [lplB], JI735_16585 [lplB], JI735_16610 [lplB], JI735_16735 [lplB], JI735_17245 [lplB], JI735_18010 [lplB], JI735_20085 [lplB], JI735_20215 [lplB], JI735_20300 [lplB], JI735_21915 [lplB], JI735_23900 [lplB], JI735_24055 [lplB], JI735_24220 [lplB], JI735_28865 [lplB], JI735_29380 [lplB], JI735_29580 [lplB], JI735_31820 [lplB], JI735_31880 [lplB], JI735_31995 [lplB], JI735_32160 [lplB], JI735_32380 [lplB], JI735_32540 [lplB], JI735_32635 [lplB], JI735_32710 [lplB], JI735_32790 [lplB], JI735_32805 [lplB], JI735_33195 [lplB], JI735_33330 [lplB], JI735_33375 [lplB]) + JI735_00365 [lplA] group (JI735_00365 [lplA], JI735_00395 [lplA], JI735_03930 [lplA], JI735_04475 [lplA], JI735_09655 [lplA], JI735_10245 [lplA], JI735_11335 [lplA], JI735_11425 [lplA], JI735_12070 [lplA], JI735_13735 [lplA], JI735_15300 [lplA], JI735_16595 [lplA], JI735_16620 [lplA], JI735_16670 [lplA], JI735_16745 [lplA], JI735_17240 [lplA], JI735_18020 [lplA], JI735_20080 [lplA], JI735_20225 [lplA], JI735_20285 [lplA], JI735_21925 [lplA], JI735_24065 [lplA], JI735_24230 [lplA], JI735_28870 [lplA], JI735_29555 [lplA], JI735_29570 [lplA], JI735_31835 [lplA], JI735_31870 [lplA], JI735_32005 [lplA], JI735_32150 [lplA], JI735_32390 [lplA], JI735_32545 [lplA], JI735_32645 [lplA], JI735_32715 [lplA], JI735_32780 [lplA], JI735_32810 [lplA], JI735_33185 [lplA], JI735_33200 [lplA], JI735_33335 [lplA], JI735_33380 [lplA]) (relation type not given)
Oligopeptide is linked to the complex of JI735_00750 [oppF] + JI735_23155 [oppD] + JI735_00760 [oppC] + JI735_00765 [oppB] + JI735_00770 [oppA] (relation type not given)
alpha,alpha-Trehalose/Maltose is linked to the complex of JI735_10070 [thuG] + JI735_10075 [thuF] + JI735_10080 [thuE] (relation type not given)
Cellobiose is linked to the complex of ugpC + JI735_04865 [cebG]/JI735_22930 [cebG] + JI735_04870 [cebF]/JI735_22925 [cebF] + JI735_04875 [cebE] (relation type not given)
Chitobiose is linked to the complex of JI735_02550 [chiG] + JI735_02555 [chiF] + JI735_02560 [chiE] (relation type not given)
alpha-1,5-L-Arabinobiose/alpha-1,5-L-Arabinotriose/alpha-1,5-L-Arabinotetraose is linked to ugpC (relation type not given)
Chitobiose is linked to ugpC (relation type not given)
Fe(III)hydroxamate is linked to JI735_03690 [fhuD] (relation type not given)
D-Glucose/D-Mannose is linked to ugpC (relation type not given)
Adenosine/Inosine/Uridine is linked to the complex of JI735_03905 [bmpA]/JI735_16015 [bmpA]/JI735_16225 [bmpA] + JI735_03890 [nupC]/JI735_16030 [nupC]/JI735_16240 [nupC] + JI735_03900 [nupA]/JI735_16020 [nupA]/JI735_16230 [nupA] + JI735_03895 [nupB]/JI735_16025 [nupB]/JI735_16235 [nupB] (relation type not given)
Zinc cation is linked to the complex of JI735_21435 [znuC]/JI735_31290 [znuC] + JI735_21440 [znuB]/JI735_31285 [znuB] + JI735_21445 [znuA]/JI735_31295 [znuA] (relation type not given)
Methyl beta-D-galactoside is linked to the complex of JI735_29770 [mglA] + mglC + JI735_29775 [mglB] (relation type not given)
AI-2/D-Ribose/D-Xylose is linked to JI735_26945 [rbsB]/JI735_29780 [rbsB] (relation type not given)
Cobalt ion is linked to the complex of cbiQ + JI735_18665 [cbiM] + JI735_18680 [cbiO] + JI735_18670 [cbiN] (relation type not given)
Nickel is linked to the complex of cbiQ + JI735_18665 [cbiM] + JI735_18680 [cbiO] (relation type not given)
Biotin is linked to JI735_00230 [bioY]/JI735_06950 [bioY] (relation type not given)
Biotin is linked to the complex of JI735_13835 [ecfT] + JI735_00200 [ecfA1] group (JI735_00200 [ecfA1], JI735_06955 [ecfA1], JI735_11500 [ecfA1], JI735_32410 [ecfA1]) + JI735_00230 [bioY]/JI735_06950 [bioY] + JI735_00195 [ecfA2]/JI735_32415 [ecfA2] (relation type not given)
sn-Glycerol 3-phosphate is linked to the complex of JI735_18635 [ugpE] + JI735_18630 [ugpA] + JI735_18625 [ugpB] (relation type not given)

Genes:
JI735_11200: sulfate ABC transporter substrate-binding protein [K23163]
JI735_15580: sulfate ABC transporter substrate-binding protein [K23163]
cysT (JI735_11205): sulfate ABC transporter permease subunit CysT [K02046]
cysT (JI735_15565): sulfate ABC transporter permease subunit CysT [K02046]
cysW (JI735_11210): sulfate ABC transporter permease subunit CysW [K02047]
JI735_15570: sulfate ABC transporter permease subunit [K02047]
cysA (JI735_15575): sulfate ABC transporter ATP-binding protein [K02045; EC 7.3.2.3]
JI735_23070: ABC transporter substrate-binding protein [K15598]
JI735_23080: ABC transporter ATP-binding protein [K15600]
modA (JI735_14220): molybdate ABC transporter substrate-binding protein [K02020]
modB (JI735_14225): molybdate ABC transporter permease subunit [K02018]
JI735_07025: ABC transporter permease [K11070]
JI735_07030: ABC transporter permease [K11071]
JI735_07035: ABC transporter ATP-binding protein [K11072; EC 7.6.2.11]
JI735_03520: glycine betaine ABC transporter substrate-binding protein [K02002]
JI735_03525: proline/glycine betaine ABC transporter permease [K02001]
ugpC (JI735_09370): sn-glycerol-3-phosphate ABC transporter ATP-binding protein UgpC [K10112; EC 7.5.2.-]
JI735_19040: maltose ABC transporter substrate-binding protein [K15770]
JI735_04330: sugar ABC transporter permease [K15771]
JI735_04325: sugar ABC transporter permease [K15772]
JI735_19050: sugar ABC transporter permease [K15772]
JI735_00275: extracellular solute-binding protein [K10117]
JI735_07220: extracellular solute-binding protein [K10117]
JI735_08315: extracellular solute-binding protein [K10117]
JI735_13400: extracellular solute-binding protein [K10117]
JI735_14805: extracellular solute-binding protein [K10117]
JI735_17165: extracellular solute-binding protein [K10117]
JI735_18265: extracellular solute-binding protein [K10117]
JI735_18315: extracellular solute-binding protein [K10117]
JI735_20255: extracellular solute-binding protein [K10117]
JI735_22940: extracellular solute-binding protein [K10117]
JI735_25470: extracellular solute-binding protein [K10117]
JI735_31365: extracellular solute-binding protein [K10117]
JI735_32205: extracellular solute-binding protein [K10117]
JI735_00270: sugar ABC transporter permease [K10118]
JI735_08310: sugar ABC transporter permease [K10118]
JI735_13395: sugar ABC transporter permease [K10118]
JI735_14800: sugar ABC transporter permease [K10118]
JI735_15020: sugar ABC transporter permease [K10118]
JI735_17170: sugar ABC transporter permease [K10118]
JI735_17870: sugar ABC transporter permease [K10118]
JI735_17915: sugar ABC transporter permease [K10118]
JI735_18270: sugar ABC transporter permease [K10118]
JI735_18320: sugar ABC transporter permease [K10118]
JI735_20240: sugar ABC transporter permease [K10118]
JI735_25465: sugar ABC transporter permease [K10118]
JI735_31360: sugar ABC transporter permease [K10118]
JI735_32200: sugar ABC transporter permease [K10118]
JI735_00265: carbohydrate ABC transporter permease [K10119]
JI735_08305: carbohydrate ABC transporter permease [K10119]
JI735_13390: carbohydrate ABC transporter permease [K10119]
JI735_14795: carbohydrate ABC transporter permease [K10119]
JI735_15025: carbohydrate ABC transporter permease [K10119]
JI735_17875: carbohydrate ABC transporter permease [K10119]
JI735_18275: carbohydrate ABC transporter permease [K10119]
JI735_18325: carbohydrate ABC transporter permease [K10119]
JI735_20235: carbohydrate ABC transporter permease [K10119]
JI735_25460: carbohydrate ABC transporter permease [K10119]
JI735_31355: carbohydrate ABC transporter permease [K10119]
JI735_32195: carbohydrate ABC transporter permease [K10119]
JI735_07155: carbohydrate ABC transporter substrate-binding protein [K10232]
JI735_07150: sugar ABC transporter permease [K10233]
JI735_07145: carbohydrate ABC transporter permease [K10234]
JI735_00365: ABC transporter substrate-binding protein [K17318]
JI735_00395: ABC transporter substrate-binding protein [K17318]
JI735_03930: extracellular solute-binding protein [K17318]
JI735_04475: ABC transporter substrate-binding protein [K17318]
JI735_09655: extracellular solute-binding protein [K17318]
JI735_10245: ABC transporter substrate-binding protein [K17318]
JI735_11335: extracellular solute-binding protein [K17318]
JI735_11425: extracellular solute-binding protein [K17318]
JI735_12070: extracellular solute-binding protein [K17318]
JI735_13735: ABC transporter substrate-binding protein [K17318]
JI735_15300: extracellular solute-binding protein [K17318]
JI735_16595: ABC transporter substrate-binding protein [K17318]
JI735_16620: extracellular solute-binding protein [K17318]
JI735_16670: extracellular solute-binding protein [K17318]
JI735_16745: ABC transporter substrate-binding protein [K17318]
JI735_17240: extracellular solute-binding protein [K17318]
JI735_18020: extracellular solute-binding protein [K17318]
JI735_20080: extracellular solute-binding protein [K17318]
JI735_20225: extracellular solute-binding protein [K17318]
JI735_20285: ABC transporter substrate-binding protein [K17318]
JI735_21925: extracellular solute-binding protein [K17318]
JI735_24065: extracellular solute-binding protein [K17318]
JI735_24230: extracellular solute-binding protein [K17318]
JI735_28870: extracellular solute-binding protein [K17318]
JI735_29555: extracellular solute-binding protein [K17318]
JI735_29570: extracellular solute-binding protein [K17318]
JI735_31835: extracellular solute-binding protein [K17318]
JI735_31870: sugar ABC transporter substrate-binding protein [K17318]
JI735_32005: ABC transporter substrate-binding protein [K17318]
JI735_32150: extracellular solute-binding protein [K17318]
JI735_32390: hypothetical protein [K17318]
JI735_32545: ABC transporter substrate-binding protein [K17318]
JI735_32645: hypothetical protein [K17318]
JI735_32715: extracellular solute-binding protein [K17318]
JI735_32780: ABC transporter substrate-binding protein [K17318]
JI735_32810: ABC transporter substrate-binding protein [K17318]
JI735_33185: extracellular solute-binding protein [K17318]
JI735_33200: extracellular solute-binding protein [K17318]
JI735_33335: extracellular solute-binding protein [K17318]
JI735_33380: extracellular solute-binding protein [K17318]
JI735_00375: sugar ABC transporter permease [K17319]
JI735_00405: sugar ABC transporter permease [K17319]
JI735_03940: sugar ABC transporter permease [K17319]
JI735_04485: sugar ABC transporter permease [K17319]
JI735_09645: sugar ABC transporter permease [K17319]
JI735_10235: sugar ABC transporter permease [K17319]
JI735_11435: sugar ABC transporter permease [K17319]
JI735_12065: sugar ABC transporter permease [K17319]
JI735_13165: sugar ABC transporter permease [K17319]
JI735_13750: sugar ABC transporter permease [K17319]
JI735_15290: sugar ABC transporter permease [K17319]
JI735_16585: sugar ABC transporter permease [K17319]
JI735_16610: sugar ABC transporter permease [K17319]
JI735_16735: sugar ABC transporter permease [K17319]
JI735_17245: sugar ABC transporter permease [K17319]
JI735_18010: sugar ABC transporter permease [K17319]
JI735_20085: sugar ABC transporter permease [K17319]
JI735_20215: sugar ABC transporter permease [K17319]
JI735_20300: sugar ABC transporter permease [K17319]
JI735_21915: sugar ABC transporter permease [K17319]
JI735_23900: sugar ABC transporter permease [K17319]
JI735_24055: sugar ABC transporter permease [K17319]
JI735_24220: sugar ABC transporter permease [K17319]
JI735_28865: sugar ABC transporter permease [K17319]
JI735_29380: sugar ABC transporter permease [K17319]
JI735_29580: sugar ABC transporter permease [K17319]
JI735_31820: sugar ABC transporter permease [K17319]
JI735_31880: sugar ABC transporter permease [K17319]
JI735_31995: sugar ABC transporter permease [K17319]
JI735_32160: sugar ABC transporter permease [K17319]
JI735_32380: sugar ABC transporter permease [K17319]
JI735_32540: sugar ABC transporter permease [K17319]
JI735_32635: sugar ABC transporter permease [K17319]
JI735_32710: sugar ABC transporter permease [K17319]
JI735_32790: sugar ABC transporter permease [K17319]
JI735_32805: sugar ABC transporter permease [K17319]
JI735_33195: sugar ABC transporter permease [K17319]
JI735_33330: sugar ABC transporter permease [K17319]
JI735_33375: sugar ABC transporter permease [K17319]
JI735_00370: carbohydrate ABC transporter permease [K17320]
JI735_00400: carbohydrate ABC transporter permease [K17320]
JI735_03935: carbohydrate ABC transporter permease [K17320]
JI735_09650: carbohydrate ABC transporter permease [K17320]
JI735_10240: carbohydrate ABC transporter permease [K17320]
JI735_11330: carbohydrate ABC transporter permease [K17320]
JI735_12060: carbohydrate ABC transporter permease [K17320]
JI735_13170: carbohydrate ABC transporter permease [K17320]
JI735_13755: carbohydrate ABC transporter permease [K17320]
JI735_15295: carbohydrate ABC transporter permease [K17320]
JI735_16590: carbohydrate ABC transporter permease [K17320]
JI735_16615: carbohydrate ABC transporter permease [K17320]
JI735_16665: carbohydrate ABC transporter permease [K17320]
JI735_16740: carbohydrate ABC transporter permease [K17320]
JI735_17250: carbohydrate ABC transporter permease [K17320]
JI735_18015: carbohydrate ABC transporter permease [K17320]
JI735_20090: carbohydrate ABC transporter permease [K17320]
JI735_20220: carbohydrate ABC transporter permease [K17320]
JI735_20295: carbohydrate ABC transporter permease [K17320]
JI735_21920: carbohydrate ABC transporter permease [K17320]
JI735_23905: carbohydrate ABC transporter permease [K17320]
JI735_24060: carbohydrate ABC transporter permease [K17320]
JI735_24225: carbohydrate ABC transporter permease [K17320]
JI735_28860: carbohydrate ABC transporter permease [K17320]
JI735_29375: carbohydrate ABC transporter permease [K17320]
JI735_29575: carbohydrate ABC transporter permease [K17320]
JI735_31815: carbohydrate ABC transporter permease [K17320]
JI735_31875: carbohydrate ABC transporter permease [K17320]
JI735_32000: carbohydrate ABC transporter permease [K17320]
JI735_32155: carbohydrate ABC transporter permease [K17320]
JI735_32385: carbohydrate ABC transporter permease [K17320]
JI735_32535: carbohydrate ABC transporter permease [K17320]
JI735_32800: carbohydrate ABC transporter permease [K17320]
JI735_33190: carbohydrate ABC transporter permease [K17320]
JI735_33325: carbohydrate ABC transporter permease [K17320]
JI735_33370: carbohydrate ABC transporter permease [K17320]
JI735_10080: extracellular solute-binding protein [K10236]
JI735_10075: sugar ABC transporter permease [K10237]
JI735_10070: carbohydrate ABC transporter permease [K10238]
JI735_04875: carbohydrate ABC transporter substrate-binding protein [K10240]
JI735_04870: sugar ABC transporter permease [K10241]
JI735_22925: sugar ABC transporter permease [K10241]
JI735_04865: carbohydrate ABC transporter permease [K10242]
JI735_22930: carbohydrate ABC transporter permease [K10242]
JI735_02560: sugar ABC transporter substrate-binding protein [K17244]
JI735_02555: sugar ABC transporter permease [K17245]
JI735_02550: carbohydrate ABC transporter permease [K17246]
JI735_26930: sugar-binding protein [K10546]
JI735_26920: sugar ABC transporter permease [K10547]
JI735_26925: ATP-binding cassette domain-containing protein [K10548; EC 7.5.2.-]
JI735_03905: BMP family ABC transporter substrate-binding protein [K07335]
JI735_16015: BMP family ABC transporter substrate-binding protein [K07335]
JI735_16225: BMP family ABC transporter substrate-binding protein [K07335]
JI735_03895: ABC transporter permease [K23535]
JI735_16025: ABC transporter permease [K23535]
JI735_16235: ABC transporter permease [K23535]
JI735_03890: ABC transporter permease [K23536]
JI735_16030: ABC transporter permease [K23536]
JI735_16240: ABC transporter permease [K23536]
JI735_03900: ABC transporter ATP-binding protein [K23537]
JI735_16020: ABC transporter ATP-binding protein [K23537]
JI735_16230: ABC transporter ATP-binding protein [K23537]
JI735_26945: substrate-binding domain-containing protein [K10439]
JI735_29780: substrate-binding domain-containing protein [K10439]
JI735_29775: galactose ABC transporter substrate-binding protein [K10540]
mglC (JI735_29765): galactose/methyl galactoside ABC transporter permease MglC [K10541]
JI735_29770: sugar ABC transporter ATP-binding protein [K10542; EC 7.5.2.11]
JI735_18625: ABC transporter substrate-binding protein [K05813]
JI735_18630: sugar ABC transporter permease [K05814]
JI735_18635: carbohydrate ABC transporter permease [K05815]
JI735_02430: phosphate ABC transporter substrate-binding protein [K02040]
JI735_25585: phosphate ABC transporter substrate-binding protein [K02040]
pstC (JI735_02425): phosphate ABC transporter permease subunit PstC [K02037]
pstC (JI735_25580): phosphate ABC transporter permease subunit PstC [K02037]
pstA (JI735_02420): phosphate ABC transporter permease PstA [K02038]
pstA (JI735_25575): phosphate ABC transporter permease PstA [K02038]
pstB (JI735_20560): phosphate ABC transporter ATP-binding protein [K02036; EC 7.3.2.1]
pstB (JI735_25570): phosphate ABC transporter ATP-binding protein [K02036; EC 7.3.2.1]
JI735_10750: transporter substrate-binding domain-containing protein [K10036]
JI735_10755: amino acid ABC transporter permease [K10037]
JI735_10760: amino acid ABC transporter ATP-binding protein [K10038; EC 7.4.2.1]
JI735_12480: glutamate ABC transporter substrate-binding protein [K10039]
JI735_12485: amino acid ABC transporter permease [K10040]
JI735_12495: amino acid ABC transporter permease [K10040]
JI735_12475: amino acid ABC transporter ATP-binding protein [K10041; EC 7.4.2.1]
JI735_23085: amino acid ABC transporter substrate-binding protein [K02424]
JI735_23095: amino acid ABC transporter ATP-binding protein [K10010; EC 7.4.2.1]
JI735_16365: transporter substrate-binding domain-containing protein [K16957]
JI735_16375: amino acid ABC transporter permease [K16959]
JI735_16380: amino acid ABC transporter ATP-binding protein [K16960; EC 7.4.2.1]
JI735_26005: transporter substrate-binding domain-containing protein [K23059]
JI735_25995: amino acid ABC transporter ATP-binding protein [K23060; EC 7.4.2.1]
JI735_15240: ABC transporter substrate-binding protein [K01999]
JI735_15220: branched-chain amino acid ABC transporter permease [K01997]
JI735_15225: branched-chain amino acid ABC transporter permease [K01998]
JI735_15230: ABC transporter ATP-binding protein [K01995]
JI735_15235: ABC transporter ATP-binding protein [K01996]
JI735_03245: MetQ/NlpA family ABC transporter substrate-binding protein [K02073]
JI735_03865: ABC transporter substrate-binding protein [K02073]
JI735_14775: methionine ABC transporter substrate-binding protein [K02073]
JI735_15600: methionine-binding protein [K02073]
JI735_28645: methionine ABC transporter substrate-binding protein [K02073]
JI735_03250: ABC transporter permease [K02072]
JI735_03870: ABC transporter permease [K02072]
JI735_15615: ABC transporter permease [K02072]
JI735_03255: methionine ABC transporter ATP-binding protein [K02071]
JI735_03875: ATP-binding cassette domain-containing protein [K02071]
JI735_15610: methionine ABC transporter ATP-binding protein [K02071]
JI735_28660: methionine ABC transporter ATP-binding protein [K02071]
JI735_00770: peptide ABC transporter substrate-binding protein [K15580]
JI735_00765: ABC transporter permease [K15581]
JI735_00760: ABC transporter permease [K15582]
JI735_23155: ABC transporter ATP-binding protein [K15583]
JI735_00750: ATP-binding cassette domain-containing protein [K10823]
JI735_03690: iron-siderophore ABC transporter substrate-binding protein [K23227]
JI735_21445: zinc ABC transporter substrate-binding protein [K09815]
JI735_31295: zinc ABC transporter substrate-binding protein [K09815]
JI735_21440: metal ABC transporter permease [K09816]
JI735_31285: metal ABC transporter permease [K09816]
JI735_21435: metal ABC transporter ATP-binding protein [K09817; EC 7.2.2.20]
JI735_31290: metal ABC transporter ATP-binding protein [K09817; EC 7.2.2.20]
JI735_18670: energy-coupling factor ABC transporter substrate-binding protein [K02009]
JI735_18665: energy-coupling factor ABC transporter permease [K02007]
cbiQ (JI735_18675): cobalt ECF transporter T component CbiQ [K02008]
JI735_18680: ABC transporter ATP-binding protein [K02006]
JI735_00230: biotin transporter BioY [K03523]
JI735_06950: biotin transporter BioY [K03523]
JI735_13835: energy-coupling factor transporter transmembrane protein EcfT [K16785]
JI735_00200: energy-coupling factor transporter ATPase [K16786; EC 7.-.-.-]
JI735_06955: ATP-binding cassette domain-containing protein [K16786; EC 7.-.-.-]
JI735_11500: ATP-binding cassette domain-containing protein [K16786; EC 7.-.-.-]
JI735_32410: ATP-binding cassette domain-containing protein [K16786; EC 7.-.-.-]
JI735_00195: ATP-binding cassette domain-containing protein [K16787; EC 7.-.-.-]
JI735_32415: ATP-binding cassette domain-containing protein [K16787; EC 7.-.-.-]
JI735_05775: ABC transporter permease [K09690]
JI735_05770: ABC transporter ATP-binding protein [K09691; EC 7.5.2.14]
JI735_24020: ABC transporter permease [K09813]
JI735_24025: ABC transporter ATP-binding protein [K09814; EC 7.6.2.-]
JI735_07665: ABC transporter permease [K11632]
JI735_25115: ABC transporter permease [K11632]
JI735_28880: ABC transporter permease [K11632]
JI735_25120: ABC transporter ATP-binding protein [K11631]
JI735_28885: ABC transporter ATP-binding protein [K11631]
JI735_11145: ABC transporter permease [K20460]
JI735_12865: ABC transporter permease [K20460]
JI735_11150: ABC transporter permease [K20461]
JI735_12870: ABC transporter permease [K20461]
JI735_11140: ABC transporter ATP-binding protein [K20459]
JI735_12860: ABC transporter ATP-binding protein [K20459]
JI735_20970: lantibiotic immunity ABC transporter MutE/EpiE family permease subunit [K20491]
JI735_20975: lantibiotic immunity ABC transporter MutG family permease subunit [K20492]
JI735_05945: ABC transporter permease [K09811]
ftsE (JI735_05950): cell division ATP-binding protein FtsE [K09812]
JI735_13900: hypothetical protein [K16919]
JI735_13895: ABC transporter ATP-binding protein [K16921]
JI735_12950: ABC transporter ATP-binding protein [K18889]
JI735_19905: ABC transporter ATP-binding protein [K18889]
JI735_26500: ATP-binding cassette domain-containing protein [K18889]
JI735_12945: ABC transporter ATP-binding protein [K18890]
JI735_19910: ABC transporter ATP-binding protein [K18890]
JI735_26505: ABC transporter ATP-binding protein [K18890]
JI735_06580: ABC transporter ATP-binding protein [K18104; EC 7.6.2.2]
JI735_06730: ABC transporter ATP-binding protein [K18887]
JI735_22050: ABC transporter ATP-binding protein [K18887]
JI735_01530: ABC transporter ATP-binding protein [K18888]
JI735_06725: ABC transporter ATP-binding protein [K18888]
JI735_22045: ABC transporter ATP-binding protein [K18888]
JI735_27635: ABC transporter ATP-binding protein [K18888]
JI735_31000: ABC transporter ATP-binding protein [K18888]
cydC (JI735_08415): thiol reductant ABC exporter subunit CydC [K16012]
cydD (JI735_08420): thiol reductant ABC exporter subunit CydD [K16013]
JI735_24740: Lsa family ABC-F type ribosomal protection protein [K19350]

This pathway is ABC transporters - Paenibacillus sonchi.
KEGG pathway pson02010
Class: Environmental Information Processing > Membrane transport
